Methionine biosynthesis in archaeon bin1429

Genome GCA_020343435.1 (Other_Archaea); 1 of 10 orthologous groups present.

- MetK, S-adenosylmethionine synthetase (COG0192; EC 2.5.1.6): JSW08_01940 (UCD20520.1, 381 aa)
Not found in this genome: ThrA (COG0460), MetA (COG1897), MetC (COG0626), MET2 (COG2021), MET17 (COG2873), MetE (COG0620), MetH1 (COG0646), MetH2 (COG1410), MetK2 (COG1812)
